Organism: Citrus unshiu. Proteins placed by automatic annotation (unreviewed entries).

Member: phosphoenolpyruvate carboxykinase (ATP) (EC 4.1.1.49). Genes: CUMW_215800 (A0A2H5QC11)
  oxaloacetate + ATP = phosphoenolpyruvate + ADP + CO2 [RHEA:18617]

Pathway: gluconeogenesis (carbohydrate biosynthesis) in Citrus unshiu.
